# Mycolic acid biosynthesis - Gemmatirosa kalamazoonensis
KEGG pathway gba00074
Organism: Gemmatirosa kalamazoonensis (Prokaryotes > Bacteria > Gemmatimonadota > Gemmatirosa)
Genes are placed on KEGG's reference pathway by orthology. The organism may not use every step.
Class: Metabolism > Lipid metabolism

[Reactions]
* Malonyl-CoA + Acyl-carrier protein => Malonyl-[acyl-carrier protein]. Malonyl-CoA + Acyl-carrier protein <=> CoA + Malonyl-[acyl-carrier protein] (R01626, EC 2.3.1.39). Catalysed by [acyl-carrier-protein] S-malonyltransferase: J421_3271.

[Other genes on the map]
* J421_2510: acyl carrier protein familyprotein [K02078]
* J421_3269: Acyl carrier protein [K02078]
* J421_5162: hypothetical protein [K02078]
* J421_1125: fatty acid desaturase type 2 [K03921; EC 1.14.19.2, 1.14.19.11, 1.14.19.26]
